Organism: Flexistipes sinusarabici DSM 4947, genome GCF_000218625.1 (Deferribacterota); 40 of 67 orthologous groups of one pathway present.

- DusA, tRNA-dihydrouridine synthase (COG0042; EC 1.3.1.91): FLEXSI_RS06945 (WP_013886502.1, 325 aa)
- MiaA, tRNA A37 N6-isopentenylltransferase MiaA (COG0324; EC 2.5.1.75): FLEXSI_RS05235 (WP_013886184.1, 307 aa)
- MiaB, tRNA A37 methylthiotransferase MiaB (COG0621; EC 2.8.4.3): FLEXSI_RS00360 (WP_013885282.1, 427 aa), FLEXSI_RS02700 (WP_013885734.1, 434 aa), FLEXSI_RS06710 (WP_013886457.1, 443 aa)
- TsaB, tRNA A37 threonylcarbamoyladenosine modification protein TsaB (COG1214): FLEXSI_RS07480 (WP_013886604.1, 191 aa)
- TsaC, tRNA A37 threonylcarbamoyladenosine synthetase subunit TsaC/SUA5/YrdC (COG0009; EC 2.7.7.87): FLEXSI_RS12075 (WP_052297432.1, 199 aa)
- TsaD, tRNA A37 threonylcarbamoyltransferase TsaD (COG0533; EC 2.3.1.234): FLEXSI_RS06940 (WP_013886501.1, 330 aa)
- TsaE, tRNA A37 threonylcarbamoyladenosine biosynthesis protein TsaE (COG0802): FLEXSI_RS05095 (WP_013886158.1, 140 aa)
- Trm11, tRNA G10 N-methylase Trm11 (COG1041; EC 2.1.1.214): FLEXSI_RS02050 (WP_013885616.1, 525 aa)
- TrmB, tRNA G46 N7-methylase TrmB (COG0220; EC 2.1.1.33): FLEXSI_RS11095 (WP_013887242.1, 222 aa)
- TrmD, tRNA G37 N-methylase TrmD (COG0336; EC 2.1.1.228): FLEXSI_RS09955 (WP_013887047.1, 434 aa)
- MnmA, tRNA U34 2-thiouridine synthase MnmA/TrmU, contains the PP-loop ATPase domain (COG0482; EC 2.8.1.13): FLEXSI_RS02935 (WP_013885773.1, 342 aa), FLEXSI_RS10600 (WP_013887159.1, 344 aa)
- MnmC, tRNA U34 5-methylaminomethyl-2-thiouridine-forming methyltransferase MnmC (COG4121; EC 2.1.1.61): FLEXSI_RS05905 (WP_013886309.1, 231 aa)
- MnmE, tRNA U34 5-carboxymethylaminomethyl modifying GTPase MnmE/TrmE (COG0486): FLEXSI_RS00035 (WP_013885219.1, 452 aa)
- MnmG, tRNA U34 5-carboxymethylaminomethyl modifying enzyme MnmG/GidA (COG0445): FLEXSI_RS00040 (WP_244403763.1, 633 aa)
- PcnB, tRNA nucleotidyltransferase/poly(A) polymerase (COG0617; EC 2.7.7.72): FLEXSI_RS04345 (WP_013886018.1, 881 aa), FLEXSI_RS09995 (WP_013887055.1, 452 aa)
- QueA, S-adenosylmethionine:tRNA-ribosyltransferase-isomerase (queuine synthetase) (COG0809; EC 2.4.99.17): FLEXSI_RS00390 (WP_013885288.1, 338 aa)
- QueC, 7-cyano-7-deazaguanine synthase (queuosine biosynthesis) (COG0603; EC 6.3.4.20): FLEXSI_RS05470 (WP_013886229.1, 228 aa)
- QueD, 6-pyruvoyl-tetrahydropterin synthase (COG0720; EC 4.1.2.50): FLEXSI_RS06135 (WP_013886351.1, 119 aa)
- QueE, 7-carboxy-7-deazaguanine synthase NrdG/QueE (COG0602; EC:4.3.99.3): FLEXSI_RS12155 (WP_013886352.1, 235 aa)
- Gcd14, tRNA A58 N-methylase Trm61 (COG2519; EC 2.1.1.220): FLEXSI_RS10105 (WP_013887070.1, 259 aa)
- SelU, tRNA 2-selenouridine synthase SelU, contains rhodanese domain (COG2603; EC 2.5.1.-): FLEXSI_RS11135 (WP_013887250.1, 349 aa)
- SpoU, tRNA G18 (ribose-2'-O)-methylase SpoU (COG0566; EC 2.1.1.34): FLEXSI_RS12210 (WP_013886842.1, 229 aa)
- TadA, tRNA(Arg) A34 adenosine deaminase TadA (COG0590; EC 3.5.4.33): FLEXSI_RS05200 (WP_013886177.1, 156 aa)
- RluF, tRNA(Tyr)-35 pseudouridylate synthase RluF (COG1187): FLEXSI_RS06130 (WP_013886350.1, 240 aa)
- Tgt, Queuine/archaeosine tRNA-ribosyltransferase (COG0343; EC 2.4.2.29): FLEXSI_RS00385 (WP_013885287.1, 373 aa)
- TilS, tRNA(Ile)-lysidine synthase TilS/MesJ or tRNA-C32 2-thiocytidine synthase TtcA (COG0037; EC 6.3.4.19;EC 2.8.1.-): FLEXSI_RS04880 (WP_013886116.1, 414 aa)
- Trm4, tRNA-C34 or C48 C5-methylase Trm4/Trm9 (COG0144; EC:2.1.1.229;EC 2.1.1.-): FLEXSI_RS00920 (WP_013885392.1, 393 aa), FLEXSI_RS01145 (WP_013885437.1, 458 aa), FLEXSI_RS10610 (WP_013887160.1, 373 aa)
- Trm7, tRNA-C32/G34 (ribose-2'-O)-methylase Trm7 (COG0293; EC 2.1.1.205): FLEXSI_RS01420 (WP_013885490.1, 197 aa)
- TrmA, tRNA/tmRNA/rRNA uracil-C5-methylase, TrmA/RlmC/RlmD family (COG2265; EC 2.1.1.35;EC 2.1.1.189;EC 2.1.1.190): FLEXSI_RS08960 (WP_013886874.1, 398 aa)
- TrmFO, Folate-dependent tRNA-U54 methylase TrmFO/GidA (COG1206; EC 2.1.1.74): FLEXSI_RS10365 (WP_013887117.1, 444 aa)
- CmoM, tRNA-U34 5-carboxymethoxyuridine methylase CmoM (COG2227; EC:2.1.1.-): FLEXSI_RS01250 (WP_013885459.1, 249 aa), FLEXSI_RS10425 (WP_083816895.1, 505 aa), FLEXSI_RS10615 (WP_013887161.1, 230 aa)
- TapT, tRNA-U47 aminocarboxypropyltransferase TapT (COG1187; EC:2.5.1.25): FLEXSI_RS06130 (WP_013886350.1, 240 aa)
- TrmL, tRNA(Leu) C34 or U34 (ribose-2'-O)-methylase TrmL, contains SPOUT domain (COG0219; EC 2.1.1.207): FLEXSI_RS05155 (WP_013886168.1, 155 aa)
- TrmN6, tRNA1(Val) A37 N6-methylase TrmN6 (COG4123; EC 2.1.1.223): FLEXSI_RS06410 (WP_013886403.1, 238 aa)
- TrmO, tRNA (Thr-GGU) A37 N6-methylase (COG1720; EC 2.1.1.-): FLEXSI_RS01600 (WP_013885526.1, 132 aa)
- TrmR, tRNA 5-hydroxyU34 O-methylase TrmR/YrrM (COG4122; EC 2.1.1.-): FLEXSI_RS01675 (WP_013885541.1, 210 aa)
- Trm14, tRNA-G6 N2-methylase Trm14 (COG0116; EC 2.1.1.256): FLEXSI_RS01075 (WP_013885423.1, 378 aa)
- TruA, tRNA-U38,U39,U40 pseudouridine synthase TruA (COG0101; EC 5.4.99.12): FLEXSI_RS08915 (WP_013886864.1, 244 aa)
- TruB, tRNA-U55 pseudouridine synthase TruB (COG0130; EC 5.4.99.25): FLEXSI_RS07500 (WP_013886608.1, 299 aa)
- Tyw1, Wyosine [tRNA(Phe)-imidazoG37] synthetase (COG0731; EC 4.1.3.44): FLEXSI_RS11420 (WP_013887306.1, 314 aa)
Not found in this genome: MiaE (COG4445), TcdA (COG1179), Bud32 (COG3642), Pcc1 (COG2892), QueFC (COG0780), QueG (COG1600), CCA1 (COG1746), Cgi121 (COG1617), Pus10 (COG1258), SEN2 (COG1676), Tan1 (COG1818), Thg1 (COG4021), TiaS (COG1571), TmcA (COG1444), TmcAL (COG1323), Trl1 (COG5324), Trm5 (COG2520), TrmJ (COG0565), Dcm (COG0270), CmoB (COG0500), TrmK (COG2384), TrmY (COG1901), Trm1 (COG1867), Trm10 (COG2419), TruD (COG0585), Tyw3 (COG1590),  (COG2117)

Pathway or system: tRNA modification.
